# Secondary metabolism > terpenoids > carotenoid biosynthesis > xanthophylls

Organism: Triticum turgidum
Source: MapMan bin assignment (PLAZA 5.0)

Secondary metabolism > terpenoids > carotenoid biosynthesis > xanthophylls > carotenoid hydroxylase activities (10):
TRITD6Bv1G069020, TRITD2Bv1G196580, TRITD4Bv1G181720, TRITD6Bv1G220480, TRITD1Bv1G128420, TRITD6Av1G219960, TRITD1Av1G134470, TRITD5Av1G238340, TRITD2Av1G234270, TRITD6Bv1G221900

Secondary metabolism > terpenoids > carotenoid biosynthesis > xanthophylls > violaxanthin de-epoxidase (VDE) (2):
TRITD2Av1G167010 TRITD2Bv1G139140

Secondary metabolism > terpenoids > carotenoid biosynthesis > xanthophylls > zeaxanthin epoxidase (ZEP) (2):
TRITD2Bv1G158920, TRITD2Av1G193300

Secondary metabolism > terpenoids > carotenoid biosynthesis > xanthophylls > neoxanthin synthase (ABA4) (1):
TRITD3Bv1G010110

Secondary metabolism > terpenoids > carotenoid biosynthesis > xanthophylls > neoxanthin biosynthesis cofactor (NXD1) (2):
TRITD1Bv1G109250, TRITD1Av1G108690

Identifier: 9.1.6.2
Parent bin: Secondary metabolism > terpenoids > carotenoid biosynthesis
Child terms with annotated genes: Secondary metabolism > terpenoids > carotenoid biosynthesis > xanthophylls > carotenoid hydroxylase activities (10); Secondary metabolism > terpenoids > carotenoid biosynthesis > xanthophylls > violaxanthin de-epoxidase (VDE) (2); Secondary metabolism > terpenoids > carotenoid biosynthesis > xanthophylls > zeaxanthin epoxidase (ZEP) (2); Secondary metabolism > terpenoids > carotenoid biosynthesis > xanthophylls > neoxanthin synthase (ABA4) (1); Secondary metabolism > terpenoids > carotenoid biosynthesis > xanthophylls > neoxanthin biosynthesis cofactor (NXD1) (2)
